# DNA damage response > homologous recombination repair (HR) > BRCC DNA-damage response complex

Organism: Eucalyptus grandis
Source: MapMan bin assignment (PLAZA 5.0)

DNA damage response > homologous recombination repair (HR) > BRCC DNA-damage response complex > component BRCA2 (1):
LOC104426355

DNA damage response > homologous recombination repair (HR) > BRCC DNA-damage response complex > component BRCC36 (1):
LOC104423161

DNA damage response > homologous recombination repair (HR) > BRCC DNA-damage response complex > component BRCC45 (2):
LOC104448850, LOC104449561

DNA damage response > homologous recombination repair (HR) > BRCC DNA-damage response complex > component RAD51 (1):
LOC104436379

DNA damage response > homologous recombination repair (HR) > BRCC DNA-damage response complex > component NBA1 (2):
Eucgr.C03947 LOC104437822

Identifier: 14.3.2
Parent bin: DNA damage response > homologous recombination repair (HR)
Child terms with annotated genes: DNA damage response > homologous recombination repair (HR) > BRCC DNA-damage response complex > component BRCA2 (1); DNA damage response > homologous recombination repair (HR) > BRCC DNA-damage response complex > component BRCC36 (1); DNA damage response > homologous recombination repair (HR) > BRCC DNA-damage response complex > component BRCC45 (2); DNA damage response > homologous recombination repair (HR) > BRCC DNA-damage response complex > component RAD51 (1); DNA damage response > homologous recombination repair (HR) > BRCC DNA-damage response complex > component NBA1 (2)
